A KEGG organism pathway
Organism: Escherichia marmotae (Prokaryotes > Bacteria > Enterobacteria > Escherichia)
Genes are placed on KEGG's reference pathway by orthology. The organism may not use every step.

## Reactions
- 3-Oxo-OPC8-CoA => OPC6-CoA. OPC6-CoA + Acetyl-CoA <=> CoA + 3-Oxo-OPC8-CoA (R07891, EC 2.3.1.16). Catalysed by acetyl-CoA acyltransferase: fadA (C1192_16290), fadI (C1192_00070).
- 3-Oxo-OPC6-CoA => OPC4-CoA. OPC4-CoA + Acetyl-CoA <=> CoA + 3-Oxo-OPC6-CoA (R07895, EC 2.3.1.16). Catalysed by acetyl-CoA acyltransferase: fadA, fadI.
- 3-Oxo-OPC4-CoA => (+)-7-Isojasmonic acid CoA. (+)-7-Isojasmonic acid CoA + Acetyl-CoA <=> CoA + 3-Oxo-OPC4-CoA (R07899, EC 2.3.1.16). Catalysed by acetyl-CoA acyltransferase: fadA, fadI.

## Other genes on the map
- C1192_16440: phospholipase

The pathway described above: alpha-Linolenic acid metabolism - Escherichia marmotae
KEGG pathway ema00592
Class: Metabolism > Lipid metabolism
